Serine Biosynthesis and Metabolism (PW401323)

Organism: Neisseria cinerea ATCC 14685
Category: Metabolic
Propagated by homology from PW000809

Reactions among these elements:
1. 2-Aminoacrylic acid => 2-iminopropanoate
2. 2-iminopropanoate + Water + Hydrogen Ion => Ammonium + Pyruvic acid
3. NAD + Coenzyme A + Pyruvic acid => Acetyl-CoA + Carbon dioxide + NADH
4. DL-O-Phosphoserine + Water => Phosphate + L-Serine; catalysed by phosphoserine phosphatase

Proteins:
Phosphatidylglycerophosphatase A; Phosphoserine aminotransferase; Acetyl-coenzyme A carboxylase carboxyl transferase subunit beta; Phosphoserine phosphatase; Pyruvate dehydrogenase

Genes in the diagram:
accD, NEICINOT_04240

Compounds and other labels in the diagram:
2-Aminoacrylic acid; 2-iminopropanoate; 3-Phosphoglyceric acid; 4Fe-4S; Acetyl-CoA; Adenosine diphosphate; Adenosine triphosphate; Amino acid; Ammonium; Carbon dioxide; Coenzyme A; DL-O-Phosphoserine; Hydrogen Ion; L-Glutamic acid; L-Serine; NAD; NADH; Oxoglutaric acid; Phosphate; Phosphohydroxypyruvic acid; Protein; Pyruvic acid; Water

Description:
Serine biosynthesis is a major metabolic pathway in E. coli. Its end product, serine, is not only used in protein synthesis, but also as a precursor for the biosynthesis of glycine, cysteine, tryptophan, and phospholipids. In addition, it directly or indirectly serves as a source of one-carbon units for the biosynthesis of various compounds. The biosynthesis of serine starts with 3-phosphoglyceric acid being metabolized by a NAD driven D-3-phosphoglycerate dehydrogenase / α-ketoglutarate reductase resulting in the release of a NADH, a hydrogen ion and a phosphohydroxypyruvic acid. The latter compound then interacts with an L-glutamic acid through a 3-phosphoserine aminotransferase / phosphohydroxythreonine aminotransferase resulting in oxoglutaric acid and DL-D-phosphoserine. The DL-D-phosphoserine can also be imported into the cytoplasm through a phosphonate ABC transporter. The DL-D-phosphoserine is dephosphorylated by interacting with a water molecule through a phosphoserine phosphatase resulting in the release of a phosphate and an L-serine L-serine is then metabolized by being dehydrated through either a L-serine dehydratase 2 or a L-serine dehydratase 1 resulting in the release of a water molecule, a hydrogen ion and a 2-aminoacrylic acid. The latter compound is an isomer of a 2-iminopropanoate which reacts spontaneously with a water molecule and a hydrogen ion resulting in the release of Ammonium and pyruvic acid. Pyruvic acid then interacts with a coenzyme A through a NAD driven pyruvate dehydrogenase complex resulting in the release of a NADH, a carbon dioxide and an acetyl-CoA.